A KEGG organism pathway
Organism: Rickettsia oklahomensis (Prokaryotes > Bacteria > Alphaproteobacteria > Rickettsia)
Derived from the reference map by orthology, which does not show that the pathway is active here.
Only part of this genome's gene assignments is listed here.

[Reactions]
- cis-beta-D-Glucosyl-2-hydroxycinnamate => cis-2-Hydroxycinnamate. cis-beta-D-Glucosyl-2-hydroxycinnamate + H2O <=> cis-2-Hydroxycinnamate + D-Glucose (R04998, EC 3.2.1.21). Catalysed by beta-glucosidase: nagZ (AAGW17_00590).

Name of this pathway: Biosynthesis of various plant secondary metabolites - Rickettsia oklahomensis
KEGG pathway rof00999
Class: Metabolism > Biosynthesis of other secondary metabolites
